Glutathione biosynthesis in Trichococcus shcherbakoviae subsp. psychrophilus

Class: Sulfur metabolism. Proteins placed by automatic annotation (unreviewed entries).

Sub-pathway: glutathione from L-cysteine and L-glutamate
Step 1 of 2: glutamate--cysteine ligase (EC 6.3.2.2); glutathione synthase (EC 6.3.2.3). Genes: gshAB (FHK04_07490, A0A5C5EB03)
  L-cysteine + L-glutamate + ATP = gamma-L-glutamyl-L-cysteine + ADP + phosphate + H(+) [RHEA:13285]
  gamma-L-glutamyl-L-cysteine + glycine + ATP = glutathione + ADP + phosphate + H(+) [RHEA:13557]
